One subsystem of AGORA2 Enterobacter hormaechei ATCC 49162, a genome-scale metabolic model of Enterobacter hormaechei ATCC 49162, version 2.01: 18 reactions and 8 genes.

1. Hydrolysis of L-alanyl-L-aspartate, EC 3.4.11.23
   L-alanyl-L-aspartate + H2O <=> L-alanine + L-aspartate  (cytosol)
   Genes: BH712_RS10190 or (BH712_RS20295 or BH712_RS16540) or BH712_RS06130 or BH712_RS09870 or BH712_RS06755 or BH712_RS16260 or (BH712_RS06755 or BH712_RS12335)

2. Hydrolysis of L-alanyl-L-glutamine, EC 3.4.11.23
   L-alanyl-L-glutamine + H2O <=> L-alanine + L-glutamine  (cytosol)
   Genes: BH712_RS10190 or (BH712_RS16540 or BH712_RS20295) or BH712_RS06130 or BH712_RS09870 or BH712_RS06755 or BH712_RS16260 or (BH712_RS06755 or BH712_RS12335)

3. Hydrolysis of L-alanyl-L-glutamate, EC 3.4.11.23
   L-alanyl-L-glutamate + H2O <=> L-alanine + L-glutamate  (cytosol)
   Genes: BH712_RS10190 or (BH712_RS20295 or BH712_RS16540) or BH712_RS06130 or BH712_RS09870 or BH712_RS06755 or BH712_RS16260 or (BH712_RS06755 or BH712_RS12335)

4. Hydrolysis of L-alanylglycine, EC 3.4.11.23
   L-alanylglycine + H2O <=> L-alanine + Glycine  (cytosol)
   Genes: BH712_RS10190 or (BH712_RS16540 or BH712_RS20295) or BH712_RS06130 or BH712_RS09870 or BH712_RS06755 or BH712_RS16260 or (BH712_RS12335 or BH712_RS06755)

5. Hydrolysis of L-alanyl-L-histidine, EC 3.4.11.23
   L-alanyl-L-histidine + H2O <=> L-alanine + L-histidine  (cytosol)
   Genes: BH712_RS10190 or (BH712_RS16540 or BH712_RS20295) or BH712_RS06130 or BH712_RS09870 or BH712_RS06755 or BH712_RS16260 or (BH712_RS12335 or BH712_RS06755)

6. Hydrolysis of L-alanyl-L-leucine, EC 3.4.11.23
   L-alanyl-L-leucine + H2O <=> L-alanine + L-leucine  (cytosol)
   Genes: BH712_RS10190 or (BH712_RS20295 or BH712_RS16540) or BH712_RS06130 or BH712_RS09870 or BH712_RS06755 or BH712_RS16260 or (BH712_RS06755 or BH712_RS12335)

7. Hydrolysis of L-alanyl-L-threonine, EC 3.4.11.23
   L-alanyl-L-threonine + H2O <=> L-alanine + L-threonine  (cytosol)
   Genes: BH712_RS10190 or (BH712_RS16540 or BH712_RS20295) or BH712_RS06130 or BH712_RS09870 or BH712_RS06755 or BH712_RS16260 or (BH712_RS12335 or BH712_RS06755)

8. Hydrolysis of L-methionyl-L-alanine, EC 3.4.11.23
   H2O + L-methionyl-L-alanine <=> L-alanine + L-methionine  (cytosol)
   Genes: BH712_RS10190 or (BH712_RS20295 or BH712_RS16540) or BH712_RS06130 or BH712_RS09870 or BH712_RS06755 or BH712_RS16260 or (BH712_RS06755 or BH712_RS12335)

9. Hydrolysis of Glycyl-L-methionine, EC 3.4.11.23
   Glycyl-L-methionine + H2O <=> Glycine + L-methionine  (cytosol)
   Genes: BH712_RS10190 or (BH712_RS16540 or BH712_RS20295) or BH712_RS06130 or BH712_RS09870 or BH712_RS06755 or BH712_RS16260 or (BH712_RS06755 or BH712_RS12335)

10. Hydrolysis of Glycyl-L-asparagine, EC 3.4.11.23
   Glycyl-L-asparagine + H2O <=> L-asparagine + Glycine  (cytosol)
   Genes: BH712_RS10190 or (BH712_RS16540 or BH712_RS20295) or BH712_RS06130 or BH712_RS09870 or BH712_RS06755 or BH712_RS16260 or (BH712_RS12335 or BH712_RS06755)

11. Hydrolysis of Glycyl-L-aspartate, EC 3.4.11.23
   Glycyl-L-aspartate + H2O <=> L-aspartate + Glycine  (cytosol)
   Genes: BH712_RS10190 or (BH712_RS20295 or BH712_RS16540) or BH712_RS06130 or BH712_RS09870 or BH712_RS06755 or BH712_RS16260 or (BH712_RS06755 or BH712_RS12335)

12. Hydrolysis of Glycyl-L-glutamine, EC 3.4.11.23
   Glycyl-L-glutamine + H2O <=> L-glutamine + Glycine  (cytosol)
   Genes: BH712_RS10190 or (BH712_RS16540 or BH712_RS20295) or BH712_RS06130 or BH712_RS09870 or BH712_RS06755 or BH712_RS16260 or (BH712_RS06755 or BH712_RS12335)

13. Hydrolysis of Glycyl-L-glutamate, EC 3.4.11.23
   Glycyl-L-glutamate + H2O <=> L-glutamate + Glycine  (cytosol)
   Genes: BH712_RS10190 or (BH712_RS20295 or BH712_RS16540) or BH712_RS06130 or BH712_RS09870 or BH712_RS06755 or BH712_RS16260 or (BH712_RS06755 or BH712_RS12335)

14. Hydrolysis of Glycylleucine, EC 3.4.11.2
   Glycylleucine + H2O <=> Glycine + L-leucine  (cytosol)
   Genes: BH712_RS10190 or (BH712_RS16540 or BH712_RS20295) or BH712_RS06130 or BH712_RS09870 or BH712_RS06755 or BH712_RS16260 or (BH712_RS06755 or BH712_RS12335)

15. Hydrolysis of Glycylphenylalanine, EC 3.4.11.2
   Glycylphenylalanine + H2O <=> Glycine + L-phenylalanine  (cytosol)
   Genes: BH712_RS10190 or (BH712_RS16540 or BH712_RS20295) or BH712_RS06130 or BH712_RS09870 or BH712_RS06755 or BH712_RS16260 or (BH712_RS12335 or BH712_RS06755)

16. Hydrolysis of Prolylglycine, EC 3.4.13.18
   Glycylproline + H2O <=> Glycine + L-proline  (cytosol)
   Genes: BH712_RS10190 or (BH712_RS16540 or BH712_RS20295) or BH712_RS06130 or BH712_RS09870 or BH712_RS06755 or BH712_RS16260 or (BH712_RS06755 or BH712_RS12335)

17. Hydrolysis of Glycyl-L-tyrosine, EC 3.4.11.23
   Glycyl-L-tyrosine + H2O <=> Glycine + L-tyrosine  (cytosol)
   Genes: BH712_RS10190 or (BH712_RS16540 or BH712_RS20295) or BH712_RS06130 or BH712_RS09870 or BH712_RS06755 or BH712_RS16260 or (BH712_RS12335 or BH712_RS06755)

18. Gly-Cys aminopeptidase
   Gly-Cys + H2O => L-cysteine + Glycine  (cytosol)
   Genes: BH712_RS10190 or (BH712_RS16540 or BH712_RS20295) or BH712_RS06130 or BH712_RS09870 or BH712_RS06755 or BH712_RS16260 or (BH712_RS06755 or BH712_RS12335)

Genes: BH712_RS10190, BH712_RS20295, BH712_RS16540, BH712_RS06130, BH712_RS09870, BH712_RS06755, BH712_RS16260, BH712_RS12335

Subsystem: Peptide metabolism